Lipid metabolism > phytosterol biosynthesis > phytosterol glycosylation > UDP-glucose:sterol glucosyltransferase
Anthoceros agrestis, MapMan bin assignment (PLAZA 5.0)

Identifier: 5.5.3.1
Parent bin: Lipid metabolism > phytosterol biosynthesis > phytosterol glycosylation

Genes assigned to this bin (1):
- AagrBONN_evm.TU.Sc2ySwM_228.1442
